One subsystem of KBase model GCF_000069925.1, a genome-scale metabolic model of Candidatus Phytoplasma australiense: 4 reactions and 4 genes.
The model file names no subsystems; reactions are grouped by the subsystem or pathway that their identifiers have in BiGG, VMH, KEGG or MetaCyc, so a group may be only a fragment of its pathway.

1. Cadmium-translocating P-type ATPase, EC 3.6.3.3, 3.6.3.46, 3.A.3.-.-
   H2O [cytosol] + ATP [cytosol] + Cd2+ [cytosol] → ADP [cytosol] + Phosphate [cytosol] + H+ [cytosol] + Cd2+ [extracellular space]
   Genes: PAA_RS01615 and PAA_RS03175 and PAA_RS03695 and PAA_RS01300

2. ATP phosphohydrolase (ferric-ion-transporting), EC 3.6.3.30, 7.2.2.e
   H2O [cytosol] + ATP [cytosol] + fe3 [extracellular space] → ADP [cytosol] + Phosphate [cytosol] + H+ [cytosol] + fe3 [cytosol]

3. Mercury (Hg+2) ABC transporter
   H2O [cytosol] + ATP [cytosol] + Hg2+ [cytosol] → ADP [cytosol] + Phosphate [cytosol] + H+ [cytosol] + Hg2+ [extracellular space]
   Genes: PAA_RS01615 and PAA_RS03175 and PAA_RS03695 and PAA_RS01300

4. Zn2+-exporting ATPase, EC 3.6.3.5, 7.2.2.j
   ADP [cytosol] + Phosphate [cytosol] + Zn2+ [extracellular space] + H+ [cytosol] → H2O [cytosol] + ATP [cytosol] + Zn2+ [cytosol]

Genes: PAA_RS01615, PAA_RS03175, PAA_RS03695, PAA_RS01300

Subsystem: Inorganic Ion Transport and Metabolism